Galactose metabolism in Papilio xuthus

Class: Carbohydrate metabolism. Proteins placed by automatic annotation (unreviewed entries).

Member: UDP-glucose--hexose-1-phosphate uridylyltransferase (EC 2.7.7.12). Genes: RR46_00827 (A0A0N1ING3)
  alpha-D-galactose 1-phosphate + UDP-alpha-D-glucose = alpha-D-glucose 1-phosphate + UDP-alpha-D-galactose [RHEA:13989]
Member: UDP-glucose 4-epimerase (EC 5.1.3.2); UDP-N-acetylglucosamine 4-epimerase (EC 5.1.3.7). Genes: RR46_07698 (A0A194Q666)
  UDP-alpha-D-glucose = UDP-alpha-D-galactose [RHEA:22168]
  UDP-N-acetyl-alpha-D-glucosamine = UDP-N-acetyl-alpha-D-galactosamine [RHEA:20517]
Member: aldose 1-epimerase (EC 5.1.3.3). Genes: RR46_08453 (A0A194PFG6), RR46_12108 (A0A194PQT3), RR46_09457 (A0A194PY24)
  alpha-D-galactose = beta-D-galactose [RHEA:28675]
